Organism: Denitrobaculum tricleocarpae. Proteins placed by automatic annotation (unreviewed entries).

Sub-pathway: 1-deoxy-D-xylulose 5-phosphate from D-glyceraldehyde 3-phosphate and pyruvate
Step 1 of 1: 1-deoxy-D-xylulose-5-phosphate synthase (EC 2.2.1.7). Genes: dxs (FKG95_07045, A0A545TXN6)
  D-glyceraldehyde 3-phosphate + pyruvate + H(+) = 1-deoxy-D-xylulose 5-phosphate + CO2 [RHEA:12605]

Pathway: 1-deoxy-D-xylulose 5-phosphate biosynthesis (metabolic intermediate biosynthesis) in Denitrobaculum tricleocarpae.
